# Lipid metabolism > glycerolipid biosynthesis > diacylglycerol > phosphatidate phosphatase (LPP-gamma)

Organism: Allium sativum
Source: MapMan bin assignment (PLAZA 5.0)

Genes assigned to this bin (1):
- Asa7G01783

Identifier: 5.2.2.3
Parent bin: Lipid metabolism > glycerolipid biosynthesis > diacylglycerol
